One subsystem of KBase model GCF_000025285.1, a genome-scale metabolic model of Archaeoglobus profundus DSM 5631: 3 reactions.
The model file names no subsystems; reactions are grouped by the subsystem or pathway that their identifiers have in BiGG, VMH, KEGG or MetaCyc, so a group may be only a fragment of its pathway.

- 6 NADH + 7 Acetyl-CoA + 5 H2O2 + 7 H+ -> 6 H2O + 6 NAD + 5 O2 + 6 CoA + Tetradecenoyl-CoA in the cytosol. Fatty acid oxidation (double bond on odd num. carbon), peroxisomal, no gene assigned.
- 2 Acetyl-CoA -> CoA + Acetoacetyl-CoA in the cytosol. Acetyl-CoA:acetyl-CoA C-acetyltransferase (EC 2.3.1.9), no gene assigned. KEGG R00238.
- 8 NADH + 9 Acetyl-CoA + 7 H2O2 + 9 H+ -> 8 H2O + 8 NAD + 7 O2 + 8 CoA + Octadecenoyl-CoA in the cytosol. Fatty acid oxidation (double bond on odd num. carbon), peroxisomal, no gene assigned.

Subsystem: Fatty Acid Degradation